Organism: Populus trichocarpa
Source: PoplarCyc Gramene table (computationally predicted pathway/genome database)

Reaction steps:
1. glycerone phosphate + NAD(P)H + H+ => sn-glycerol 3-phosphate + NAD(P)+ (EC 1.1.1.94)
   enzyme: glycerol-3-phosphate dehydrogenase [NAD(P)+], encoded by GDPS-48441
2. an acyl-CoA + sn-glycerol 3-phosphate => a 2-lysophosphatidate + coenzyme A (EC 2.3.1.15)
   enzyme: glycerol-3-phosphate O-acyltransferase, encoded by GDPS-52171, GDPS-46968, GDPS-51067, GDPS-45664, GDPS-50954, GDPS-48069, GDPS-51769, GDPS-48977, GDPS-46229, GDPS-49555
3. an acyl-CoA + a 2-lysophosphatidate => a phosphatidate + coenzyme A (EC 2.3.1.51)
   enzyme: 1-acylglycerol-3-phosphate O-acyltransferase, encoded by GDPS-50178, GDPS-48073, GDPS-50032, GDPS-47612, GDPS-49292, GDPS-52692, GDPS-48294, GDPS-49215, GDPS-46968, GDPS-51393, GDPS-46087, GDPS-52872, GDPS-52712, GDPS-53466, GDPS-47501
4. CTP + a phosphatidate + H+ => a CDP-diacylglycerol + diphosphate (EC 2.7.7.41)
   enzyme: phosphatidate cytidylyltransferase, encoded by GDPS-52656, GDPS-46166

Genes (27): GDPS-48441, GDPS-52171, GDPS-46968, GDPS-51067, GDPS-45664, GDPS-50954, GDPS-48069, GDPS-51769, GDPS-48977, GDPS-46229, GDPS-49555, GDPS-50178, GDPS-48073, GDPS-50032, GDPS-47612, GDPS-49292, GDPS-52692, GDPS-48294, GDPS-49215, GDPS-51393, GDPS-46087, GDPS-52872, GDPS-52712, GDPS-53466, GDPS-47501, GDPS-52656, GDPS-46166

Pathway name: CDP-diacylglycerol biosynthesis I

Identifier: PWY-5667
Synonyms: CDP-diacylglycerol biosynthesis
Pathway class: CDP-diacylglycerol Biosynthesis
Part of: phosphatidylglycerol biosynthesis II (non-plastidic)
Linked pathways: glycerone phosphate -> glycolysis I; a CDP-diacylglycerol -> cardiolipin biosynthesis I -> phosphatidylethanolamine biosynthesis I
Evidence in the reference record: experimental

Summary (from the reference record of this pathway):
Phospholipids are important membrane components. Most of the phospholipids belong to the category of phosphoglycerides. The simplest phosphoglycerides, which are known as phosphatidates, are composed of a glycerol molecule attached to two fatty acids and one phosphate group. The carboxyl group of each fatty acid is esterified to the hydroxyl groups on carbon-1 and carbon-2 of the glycerol molecule, while the phosphate group is attached to carbon-3 by an ester link. Phosphatidates are precursors for many phosphoglycerides found in animals, plants and yeast, including a phosphatidylinositol, a phosphatidylserine, a phosphatidylethanolamine, and a cardiolipin. As part of the synthesis of these phosphoglycerides, either the phosphatidate or the modifying compound need to be activated by CTP. In some cases, the modifying compound is activated, as in the case of choline and ethanolamine, which form CDP-choline and CDP-ethanolamine, respectively. However, in the case of other compounds, such as L-serine and myo-inositol, the phosphatidate is activated first, forming a CDP-diacylglycerol, which then reacts with the modifying compound to form the phosphoglyceride. In plants, this pathway is found in the cytosol. A variant pathway, CDP-diacylglycerol biosynthesis II operates in the plastid and provides the primary source of phosphatidyl glycerol in the plastids. More information can be found in phospholipid biosynthesis II.
